Molybdopterin biosynthesis in Megasphaera geminata F0357

Class: Cofactor biosynthesis. Proteins placed by automatic annotation (unreviewed entries).

Member: molybdopterin molybdotransferase (EC 2.10.1.1). Genes: HMPREF0080_00624 (G9YG60), HMPREF0080_00631 (G9YG67)
  adenylyl-molybdopterin + molybdate = Mo-molybdopterin + AMP + H(+) [RHEA:35047]
Member: cyclic pyranopterin monophosphate synthase (EC 4.6.1.17). Genes: moaC (HMPREF0080_00623, G9YG59)
  (8S)-3',8-cyclo-7,8-dihydroguanosine 5'-triphosphate = cyclic pyranopterin phosphate + diphosphate [RHEA:49580]
Other members. Genes: HMPREF0080_00620 (G9YG56)
